Tyrosine metabolism in Micromonospora sediminicola DSM 45794
Subsystem of EMBL GEMs Micromonospora sediminicola DSM 45794, a genome-scale metabolic model of Micromonospora sediminicola DSM 45794. It holds 5 reactions and 5 genes.
The model file names no subsystems; reactions are grouped by the subsystem or pathway that their identifiers have in BiGG, VMH, KEGG or MetaCyc, so a group may be only a fragment of its pathway.

1. 4 Hydroxyphenylpyruvateoxygen oxidoreductase, EC 1.13.11.27
   3-(4-Hydroxyphenyl)pyruvate + O2 => CO2 + Homogentisate  (cytosol)
   Genes: WP_091568761.1 or WP_091574147.1

2. Homogentisateoxygen 1 2 oxidoreductase  decyclizing, EC 1.13.11.5
   O2 + Homogentisate => H+ + 4 Maleylacetoacetate  (cytosol)
   Genes: WP_091568740.1

3. Maleylacetoacetate isomerase, EC 5.2.1.2
   4 Maleylacetoacetate => 4 Fumarylacetoacetate  (cytosol)

4. Fumarylacetoacetase, EC 3.7.1.2
   H2O + 4 Fumarylacetoacetate => Acetoacetate + Fumarate + H+  (cytosol)
   Genes: WP_091576863.1

5. 2-hydroxyhepta-2,4-diene-1,7-dioate isomerase
   2-Hydroxyhepta-2-4-dienedioate <=> 2-Oxohept-3-ene-1,7-dioate  (cytosol)
   Genes: WP_091580496.1

Genes: WP_091568761.1, WP_091574147.1, WP_091576863.1, WP_091568740.1, WP_091580496.1